# 487691 targets

Organism: Arabidopsis lyrata
Source: PlantRegMap
Method: promoter scan with the factor's binding motif, no further support

Genes with the motif in their promoter (319):
311398, 311616, 312395, 313028, 314880, 315321, 315473, 316499, 317012, 317462, 319027, 320989, 322232, 323209, 324617, 325295, 325917, 328921, 331944, 332599, 333142, 333419, 334612, 336216, 339747,
340237, 341983, 346366, 347231, 350085, 351718, 352457, 352971, 353746, 355180, 356337, 356853, 358962, 470115, 470137, 470753, 470891, 470964, 471130, 471195, 471280, 471462, 471656, 471969, 471970,
472262, 472263, 472778, 473046, 473330, 473331, 473970, 474325, 474421, 475310, 475665, 476218, 476235, 476926, 476958, 477053, 477281, 477375, 477400, 477941, 478057, 478076, 478326, 478482, 478718,
478817, 478899, 479246, 479286, 479323, 479826, 479940, 479980, 480141, 480439, 481072, 481969, 482251, 482347, 482479, 482660, 482821, 482903, 482968, 483418, 484115, 484176, 484297, 484507, 484649,
484691, 484797, 484965, 484979, 485126, 485340, 485594, 485602, 486125, 486243, 486254, 486479, 486512, 486898, 486907, 487335, 487374, 487420, 487703, 488124, 488305, 488524, 488823, 489029, 489115,
489254, 489312, 489513, 490201, 490469, 490530, 490542, 490663, 490673, 490713, 490724, 490773, 491180, 491515, 491556, 491603, 492014, 492111, 492153, 492223, 492324, 492741, 492802, 493196, 493323,
494326, 494331, 494572, 494623, 494868, 494872, 495285, 495341, 495493, 495890, 495950, 496006, 496065, 496255, 497045, 497301, 497434, 887357, 887536, 887561, 887597, 887679, 888526, 888758, 889117,
891038, 891073, 891309, 891334, 891548, 891928, 892851, 893513, 893741, 895076, 895103, 896141, 896223, 897156, 898582, 899502, 899629, 900080, 900567, 900612, 900755, 903247, 903595, 904058, 905735,
905910, 906250, 909468, 909552, 909584, 910897, 910926, 911216, 913231, 914016, 914115, 914795, 914863, 915105, 915106, 915184, 915339, 915837, 916271, 918157, 919589, 919718, 920224, 920458, 921747,
921888, 922126, 922179, 923207, 923386, 923499, 923630, 924008, 924200, 924509, 924627, 924628, 925041, 925475, 925497, 925725, 925795, 925866, 927204, 927247, 927592, 928300, 928850, 929052, 929053,
929642, 929976, 930304, 930431, 930707, 930812, 931417, 932172, 932579, 932652, 932726, 932811, 933821, 934496, 934969, 935354, 935427, 935495, 935542, 936575, 936612, 936881, 936896, 937275, 937390,
937678, 938160, 938899, 939381, 939386, 939794, 939927, 940996, 941316, 942153, 942933, 942987, 944110, 944600, 944994, 945051, 945414, 945701, 946045, 946510, 946550, 946792, 946898, 947074, 947105,
947112, 947273, 947602, 947731, 947946, 948211, 948604, 948802, 949425, 950101, 950590, 950700, 950719, 951271, 951584, 951661, 952309, 952541, 952542
